DNA replication in Planococcus plakortidis

Class: Genetic information processing. Proteins placed by automatic annotation (unreviewed entries).

Member: ribonucleoside-diphosphate reductase (EC 1.17.4.1). Genes: BBI15_11010 (A0A1C7E9L3), BBI15_11015 (A0A1C7E9P7)
  a 2'-deoxyribonucleoside 5'-diphosphate + [thioredoxin]-disulfide + H2O = a ribonucleoside 5'-diphosphate + [thioredoxin]-dithiol [RHEA:23252]
